# Biosynthesis of type II polyketide backbone - Pseudonocardia alni
KEGG pathway palq01056
Organism: Pseudonocardia alni (Prokaryotes > Bacteria > Actinomycetota > Pseudonocardia)
Derived from the reference map by orthology, which does not show that the pathway is active here.
Only part of this genome's gene assignments is listed here.
Class: Metabolism > Metabolism of terpenoids and polyketides

## Reactions
  Malonyl-CoA => 3,5,7,9,11,13,15-Heptaoxo-hexadecanoyl-[acp]. 8 Malonyl-CoA + Acyl-carrier protein <=> 3,5,7,9,11,13,15-Heptaoxo-hexadecanoyl-[acp] + 8 CO2 + 8 CoA (R09258, EC 2.3.1.-). Catalysed by minimal PKS acyl carrier protein: PaSha_27270.
  3,5,7,9,11,13,15-Heptaoxo-hexadecanoyl-[acp] <=> 7,9,12-Octaketide intermediate 1 (R09259). Catalysed by minimal PKS acyl carrier protein: PaSha_27270.
  Malonamoyl-[acyl-carrier protein] + Malonyl-CoA => 18-Carbamoyl-3,5,7,9,11,13,15,17-octaoxooctadecanoyl-[acp]. Malonamoyl-[acyl-carrier protein] + 8 Malonyl-CoA <=> 18-Carbamoyl-3,5,7,9,11,13,15,17-octaoxooctadecanoyl-[acp] + 8 CO2 + 8 CoA (R11516, EC 2.3.1.260). Catalysed by minimal PKS acyl carrier protein: PaSha_27270.
  Malonyl-CoA => 3,5,7,9,11,13,15,17,19-Nonaoxo-eicosanoyl-[acp]. 10 Malonyl-CoA + Acyl-carrier protein <=> 3,5,7,9,11,13,15,17,19-Nonaoxo-eicosanoyl-[acp] + 10 CO2 + 10 CoA (R06643, EC 2.3.1.235, 2.3.1.-). Catalysed by minimal PKS acyl carrier protein: PaSha_27270.
  Acetyl-CoA + Malonyl-CoA => 3,5,7,9,11,13,15-Heptaoxo-hexadecanoyl-[acp]. Acetyl-CoA + 7 Malonyl-CoA + Acyl-carrier protein <=> 3,5,7,9,11,13,15-Heptaoxo-hexadecanoyl-[acp] + 7 CO2 + 7 CoA (R06635, EC 2.3.1.-). Catalysed by minimal PKS acyl carrier protein: PaSha_27270.
  Butanoyl-CoA + Malonyl-CoA => 3,5,7,9,11,13,15-Heptaoxo-octadecanoyl-[acp]. Butanoyl-CoA + 7 Malonyl-CoA + Acyl-carrier protein <=> 3,5,7,9,11,13,15-Heptaoxo-octadecanoyl-[acp] + 7 CO2 + 7 CoA (R06637, EC 2.3.1.-). Catalysed by minimal PKS acyl carrier protein: PaSha_27270.
  Malonyl-CoA + Propanoyl-CoA => 3,5,7,9,11,13,15,17,19-Nonaoxo-henicosanoyl-[acp]. Propanoyl-CoA + 9 Malonyl-CoA + Acyl-carrier protein <=> 3,5,7,9,11,13,15,17,19-Nonaoxo-henicosanoyl-[acp] + 9 CO2 + 9 CoA (R06644, EC 2.3.1.-). Catalysed by minimal PKS acyl carrier protein: PaSha_27270.
  Butanoyl-CoA + Malonyl-CoA => 3,5,7,9,11,13,15,17,19-Nonaoxo-docosanoyl-[acp]. Butanoyl-CoA + 9 Malonyl-CoA + Acyl-carrier protein <=> 3,5,7,9,11,13,15,17,19-Nonaoxo-docosanoyl-[acp] + 9 CO2 + 9 CoA (R06645, EC 2.3.1.-). Catalysed by minimal PKS acyl carrier protein: PaSha_27270.
